Lus10012239.g targets
Linum usitatissimum, PlantRegMap

Targets with a motif in a conserved element (58):
Lus10001018.g Lus10037910.g Lus10005993.g Lus10038697.g Lus10039914.g Lus10039158.g Lus10031863.g Lus10032258.g Lus10011656.g Lus10028453.g Lus10022285.g Lus10025554.g Lus10043142.g Lus10036851.g Lus10031293.g Lus10020576.g Lus10000523.g Lus10017815.g Lus10008798.g Lus10013552.g Lus10001479.g Lus10020122.g Lus10012054.g Lus10035067.g Lus10014265.g
Lus10016117.g Lus10012489.g Lus10024905.g Lus10033191.g Lus10038131.g Lus10034304.g Lus10023148.g Lus10021446.g Lus10002249.g Lus10040480.g Lus10037624.g Lus10038769.g Lus10009846.g Lus10003508.g Lus10026876.g Lus10037648.g Lus10026913.g Lus10032256.g Lus10017892.g Lus10042577.g Lus10014122.g Lus10008048.g Lus10040962.g Lus10042560.g Lus10003602.g
Lus10009125.g Lus10001281.g Lus10024619.g Lus10036498.g Lus10024111.g Lus10020958.g Lus10039159.g Lus10017150.g
